L-arginine biosynthesis in Granulicella tundricola MP5ACTX9

Class: Amino-acid biosynthesis. Proteins placed by automatic annotation (unreviewed entries).

Sub-pathway: N(2)-acetyl-L-ornithine from L-glutamate
Step 1 of 4: amino-acid N-acetyltransferase (EC 2.3.1.1); glutamate N-acetyltransferase (EC 2.3.1.35). Genes: argJ (AciX9_1350, E8WVG2)
  L-glutamate + acetyl-CoA = N-acetyl-L-glutamate + CoA + H(+) [RHEA:24292]
  N(2)-acetyl-L-ornithine + L-glutamate = N-acetyl-L-glutamate + L-ornithine [RHEA:15349]
Step 2 of 4: acetylglutamate kinase (EC 2.7.2.8). Genes: argB (AciX9_1900, E8X050)
  N-acetyl-L-glutamate + ATP = N-acetyl-L-glutamyl 5-phosphate + ADP [RHEA:14629]
Step 3 of 4: N-acetyl-gamma-glutamyl-phosphate reductase (EC 1.2.1.38). Genes: argC (AciX9_1899, E8X049)
  N-acetyl-L-glutamate 5-semialdehyde + phosphate + NADP(+) = N-acetyl-L-glutamyl 5-phosphate + NADPH + H(+) [RHEA:21588]
Step 4 of 4: acetylornithine transaminase (EC 2.6.1.11). Genes: argD (AciX9_1901, E8X051)
  N(2)-acetyl-L-ornithine + 2-oxoglutarate = N-acetyl-L-glutamate 5-semialdehyde + L-glutamate [RHEA:18049]

Sub-pathway: carbamoyl phosphate from bicarbonate
Step 1 of 1: carbamoyl-phosphate synthase (glutamine-hydrolyzing) (EC 6.3.5.5). Genes: carA (AciX9_1574, E8WXL1)
  hydrogencarbonate + L-glutamine + 2 ATP + H2O = carbamoyl phosphate + L-glutamate + 2 ADP + phosphate + 2 H(+) [RHEA:18633]
  L-glutamine + H2O = L-glutamate + NH4(+) [RHEA:15889]
Step 1 of 1: carbamoyl-phosphate synthase (glutamine-hydrolyzing) (EC 6.3.5.5); carbamoyl-phosphate synthase (ammonia) (EC 6.3.4.16). Genes: carB (AciX9_1576, E8WXL3)
  hydrogencarbonate + L-glutamine + 2 ATP + H2O = carbamoyl phosphate + L-glutamate + 2 ADP + phosphate + 2 H(+) [RHEA:18633]
  hydrogencarbonate + NH4(+) + 2 ATP = carbamoyl phosphate + 2 ADP + phosphate + 2 H(+) [RHEA:18029]

Sub-pathway: L-arginine from L-ornithine and carbamoyl phosphate
Step 2 of 3: argininosuccinate synthase (EC 6.3.4.5). Genes: AciX9_1903 (E8X053)
  L-citrulline + L-aspartate + ATP = 2-(N(omega)-L-arginino)succinate + AMP + diphosphate + H(+) [RHEA:10932]
Step 3 of 3: argininosuccinate lyase (EC 4.3.2.1). Genes: argH (AciX9_1904, E8X054)
  2-(N(omega)-L-arginino)succinate = fumarate + L-arginine [RHEA:24020]

Not placed at a step:
Other members. Genes: argR (AciX9_1898, E8X048)
